Pathway: Glycine, serine and threonine metabolism - Halioglobus maricola
KEGG pathway halc00260
Organism: Halioglobus maricola (Prokaryotes > Bacteria > other Gammaproteobacteria > Halioglobus)
Derived from the reference map by orthology, which does not show that the pathway is active here.
Class: Metabolism > Amino acid metabolism

Serine is derived from 3-phospho-D-glycerate, an intermediate of glycolysis, and glycine is derived from serine. Threonine is an essential amino acid, which animals cannot synthesize. In bacteria and plants, threonine is derived from aspartate.

## Threonine biosynthesis, aspartate => homoserine => threonine (module M00018, complete in this genome)
1) L-Aspartate => 4-Phospho-L-aspartate. ATP + L-Aspartate <=> ADP + 4-Phospho-L-aspartate (R00480, EC 2.7.2.4). Catalysed by aspartate kinase: EY643_13880.
2) 4-Phospho-L-aspartate => L-Aspartate 4-semialdehyde. L-Aspartate 4-semialdehyde + Orthophosphate + NADP+ <=> 4-Phospho-L-aspartate + NADPH + H+ (R02291, EC 1.2.1.11). Catalysed by aspartate-semialdehyde dehydrogenase: EY643_11290.
3) L-Aspartate 4-semialdehyde <=> L-Homoserine. L-Homoserine + NAD+ <=> L-Aspartate 4-semialdehyde + NADH + H+ (R01773, EC 1.1.1.3). Catalysed by homoserine dehydrogenase: EY643_07525. Alternatively: L-Homoserine + NADP+ <=> L-Aspartate 4-semialdehyde + NADPH + H+ (R01775, EC 1.1.1.3). Catalysed by homoserine dehydrogenase: EY643_07525.
4) L-Homoserine => O-Phospho-L-homoserine. ATP + L-Homoserine <=> ADP + O-Phospho-L-homoserine (R01771, EC 2.7.1.39). Catalysed by phosphoserine / homoserine phosphotransferase: thrH (EY643_10255).
5) O-Phospho-L-homoserine => L-Threonine. O-Phospho-L-homoserine + H2O <=> L-Threonine + Orthophosphate (R01466, EC 4.2.3.1). Catalysed by threonine synthase: EY643_07530.

## Serine biosynthesis, glycerate-3P => serine (module M00020, complete in this genome)
1) 3-Phospho-D-glycerate <=> 3-Phosphonooxypyruvate. 3-Phospho-D-glycerate + NAD+ <=> 3-Phosphonooxypyruvate + NADH + H+ (R01513, EC 1.1.1.95). Catalysed by D-3-phosphoglycerate dehydrogenase / 2-oxoglutarate reductase: EY643_00505, EY643_09565.
2) 3-Phosphonooxypyruvate <=> O-Phospho-L-serine. O-Phospho-L-serine + 2-Oxoglutarate <=> 3-Phosphonooxypyruvate + L-Glutamate (R04173, EC 2.6.1.52). Catalysed by phosphoserine aminotransferase: serC (EY643_06500).
3) O-Phospho-L-serine => L-Serine. O-Phospho-L-serine + H2O <=> L-Serine + Orthophosphate (R00582, EC 3.1.3.3). Catalysed by phosphoserine phosphatase: serB (EY643_18755); phosphoserine / homoserine phosphotransferase: thrH.

## Glycine cleavage system (module M00621, complete in this genome)
1) Glycine + Lipoylprotein <=> [Protein]-S8-aminomethyldihydrolipoyllysine + CO2 (R03425, EC 1.4.4.2). Catalysed by glycine cleavage system P protein (glycine dehydrogenase): gcvP (EY643_13930).
2) [Protein]-S8-aminomethyldihydrolipoyllysine + Tetrahydrofolate <=> Dihydrolipoylprotein + 5,10-Methylenetetrahydrofolate + Ammonia (R04125, EC 2.1.2.10). Catalysed by glycine cleavage system T protein (aminomethyltransferase): gcvT (EY643_00630).
3) Dihydrolipoylprotein => Lipoylprotein. Dihydrolipoylprotein + NAD+ <=> Lipoylprotein + NADH + H+ (R03815, EC 1.8.1.4). Catalysed by dihydrolipoyl dehydrogenase: lpdA (EY643_10500).
4) From the substrate of step 2: Glycine + Tetrahydrofolate => Ammonia + 5,10-Methylenetetrahydrofolate. Glycine + Tetrahydrofolate + NAD+ <=> 5,10-Methylenetetrahydrofolate + Ammonia + CO2 + NADH + H+ (R01221, EC 1.4.1.27). Catalysed by glycine cleavage system P protein (glycine dehydrogenase): gcvP; dihydrolipoyl dehydrogenase: lpdA; glycine cleavage system T protein (aminomethyltransferase): gcvT; glycine cleavage system H protein: gcvH (EY643_18475).

## Further reactions
  Glycine <=> L-Serine. 5,10-Methylenetetrahydrofolate + Glycine + H2O <=> Tetrahydrofolate + L-Serine (R00945, EC 2.1.2.1). Catalysed by glycine hydroxymethyltransferase: EY643_02805.
  L-Serine => Pyruvate. L-Serine <=> Pyruvate + Ammonia (R00220, EC 4.3.1.17, 4.3.1.19). Catalysed by L-serine dehydratase: EY643_08765; threonine dehydratase: EY643_14690, ilvA (EY643_18520).
  L-Threonine <=> Glycine. L-Threonine <=> Glycine + Acetaldehyde (R00751, EC 4.1.2.48). Catalysed by threonine aldolase: EY643_07920.
  Glycine <=> L-2-Amino-3-oxobutanoic acid. Acetyl-CoA + Glycine <=> CoA + L-2-Amino-3-oxobutanoic acid (R00371, EC 2.3.1.29). Catalysed by glycine C-acetyltransferase: EY643_13630.
  Aminoacetone => Methylglyoxal. Aminoacetone + H2O + Oxygen <=> Methylglyoxal + Ammonia + Hydrogen peroxide (R02529, EC 1.4.3.4). Catalysed by monoamine oxidase: EY643_07630.
  Glycine <=> Glyoxylate. Glycine + 2-Oxoglutarate <=> Glyoxylate + L-Glutamate (R00372, EC 2.6.1.44). Catalysed by alanine-glyoxylate transaminase / serine-glyoxylate transaminase / serine-pyruvate transaminase: EY643_11370.
  Glycine <=> L-Allothreonine. L-Allothreonine <=> Glycine + Acetaldehyde (R06171, EC 4.1.2.48). Catalysed by threonine aldolase: EY643_07920.
  L-Threonine => 2-Oxobutanoate. L-Threonine <=> 2-Oxobutanoate + Ammonia (R00996, EC 4.3.1.19). Catalysed by threonine dehydratase: EY643_14690, ilvA.
  L-Threonine => L-2-Amino-3-oxobutanoic acid. L-Threonine + NAD+ <=> L-2-Amino-3-oxobutanoic acid + NADH + H+ (R01465, EC 1.1.1.103). Catalysed by threonine 3-dehydrogenase: EY643_13625.
  L-Serine <=> Hydroxypyruvate. L-Serine + Pyruvate <=> Hydroxypyruvate + L-Alanine (R00585, EC 2.6.1.51). Catalysed by alanine-glyoxylate transaminase / serine-glyoxylate transaminase / serine-pyruvate transaminase: EY643_11370.
  L-Serine <=> Glycine. L-Serine + Glyoxylate <=> Hydroxypyruvate + Glycine (R00588, EC 2.6.1.45). Catalysed by alanine-glyoxylate transaminase / serine-glyoxylate transaminase / serine-pyruvate transaminase: EY643_11370.
  L-Serine => Phosphatidylserine. CDP-diacylglycerol + L-Serine <=> CMP + Phosphatidylserine (R01800, EC 2.7.8.8). Catalysed by CDP-diacylglycerol---serine O-phosphatidyltransferase: pssA (EY643_03865), EY643_13850.
  L-Serine => L-Tryptophan. L-Serine + Indoleglycerol phosphate <=> L-Tryptophan + D-Glyceraldehyde 3-phosphate + H2O (R02722, EC 4.2.1.20). Catalysed by tryptophan synthase alpha chain: EY643_11265; tryptophan synthase beta chain: trpB (EY643_11270).
  D-Glycerate => 3-Phospho-D-glycerate. ATP + D-Glycerate <=> ADP + 3-Phospho-D-glycerate (R01514, EC 2.7.1.31). Catalysed by D-glycerate 3-kinase: EY643_14305.
  2-Phospho-D-glycerate <=> 3-Phospho-D-glycerate (R01518, EC 5.4.2.12). Catalysed by 2,3-bisphosphoglycerate-independent phosphoglycerate mutase: EY643_18835.

## Modules complete in this genome
  Serine biosynthesis, glycerate-3P => serine (M00020)
  Threonine biosynthesis, aspartate => homoserine => threonine (M00018)
  Glycine cleavage system (M00621)
